Organism: Hydrogenophaga crocea. Proteins placed by automatic annotation (unreviewed entries).

Member: preQ1 synthase (EC 1.7.1.13). Genes: queF (G9Q37_11875, A0A6G8IHX0)
  7-aminomethyl-7-carbaguanine + 2 NADP(+) = 7-cyano-7-carbaguanine + 2 NADPH + 3 H(+) [RHEA:13409]
Member: tRNA-guanosine(34) preQ1 transglycosylase (EC 2.4.2.29). Genes: tgt (G9Q37_14360, A0A6G8IJ42)
  7-aminomethyl-7-carbaguanine + guanosine(34) in tRNA = 7-aminomethyl-7-carbaguanosine(34) in tRNA + guanine [RHEA:24104]
Member: S-adenosylmethionine:tRNA ribosyltransferase-isomerase (EC 2.4.99.17). Genes: queA (G9Q37_14350, A0A6G8IJT8)
  7-aminomethyl-7-carbaguanosine(34) in tRNA + S-adenosyl-L-methionine = epoxyqueuosine(34) in tRNA + adenine + L-methionine + 2 H(+) [RHEA:32155]
Member: epoxyqueuosine reductase (EC 1.17.99.6). Genes: queG (G9Q37_10145, A0A6G8INY1)
  epoxyqueuosine(34) in tRNA + AH2 = queuosine(34) in tRNA + A + H2O [RHEA:32159]

Pathway: tRNA-queuosine biosynthesis (trna modification) in Hydrogenophaga crocea.
